L-tryptophan biosynthesis in Buchnera aphidicola (Stegophylla sp.)

Class: Amino-acid biosynthesis. Proteins placed by automatic annotation (unreviewed entries).

Sub-pathway: L-tryptophan from chorismate
Step 1 of 5: anthranilate synthase (EC 4.1.3.27). Genes: D9V79_01835 (A0A4D6YKK5)
  chorismate + L-glutamine = anthranilate + pyruvate + L-glutamate + H(+) [RHEA:21732]
Step 2 of 5: anthranilate phosphoribosyltransferase (EC 2.4.2.18). Genes: trpD (D9V79_00895, A0A4D6YJ98)
  N-(5-phospho-beta-D-ribosyl)anthranilate + diphosphate = 5-phospho-alpha-D-ribose 1-diphosphate + anthranilate [RHEA:11768]
Step 4 of 5: indole-3-glycerol-phosphate synthase (EC 4.1.1.48); phosphoribosylanthranilate isomerase (EC 5.3.1.24). Genes: trpF (D9V79_00890, A0A4D6Y9H8)
  1-(2-carboxyphenylamino)-1-deoxy-D-ribulose 5-phosphate + H(+) = (1S,2R)-1-C-(indol-3-yl)glycerol 3-phosphate + CO2 + H2O [RHEA:23476]
  N-(5-phospho-beta-D-ribosyl)anthranilate = 1-(2-carboxyphenylamino)-1-deoxy-D-ribulose 5-phosphate [RHEA:21540]
Step 5 of 5: tryptophan synthase (EC 4.2.1.20). Genes: trpB (D9V79_00885, A0A4D6Y8S0), trpA (D9V79_00880, A0A4D6YMV5)
  (1S,2R)-1-C-(indol-3-yl)glycerol 3-phosphate + L-serine = D-glyceraldehyde 3-phosphate + L-tryptophan + H2O [RHEA:10532]
